IMP biosynthesis via de novo pathway in Bifidobacterium psychraerophilum

Class: Purine metabolism. Proteins placed by automatic annotation (unreviewed entries).

Sub-pathway: IMP from 5-formamido-1-(5-phospho-D-ribosyl)imidazole-4-carboxamide
Step 1 of 1: IMP cyclohydrolase (EC 3.5.4.10); phosphoribosylaminoimidazolecarboxamide formyltransferase (EC 2.1.2.3). Genes: purH (BPSY_1561, A0A087CD05)
  IMP + H2O = 5-formamido-1-(5-phospho-D-ribosyl)imidazole-4-carboxamide [RHEA:18445]
  (6R)-10-formyltetrahydrofolate + 5-amino-1-(5-phospho-beta-D-ribosyl)imidazole-4-carboxamide = 5-formamido-1-(5-phospho-D-ribosyl)imidazole-4-carboxamide + (6S)-5,6,7,8-tetrahydrofolate [RHEA:22192]

Sub-pathway: N(1)-(5-phospho-D-ribosyl)glycinamide from 5-phospho-alpha-D-ribose 1-diphosphate
Step 1 of 2: amidophosphoribosyltransferase (EC 2.4.2.14). Genes: purF (BPSY_1269, A0A087CGL8)
  5-phospho-beta-D-ribosylamine + L-glutamate + diphosphate = 5-phospho-alpha-D-ribose 1-diphosphate + L-glutamine + H2O [RHEA:14905]
Step 2 of 2: phosphoribosylamine--glycine ligase (EC 6.3.4.13). Genes: purD (BPSY_1267, A0A087CGL6)
  5-phospho-beta-D-ribosylamine + glycine + ATP = N(1)-(5-phospho-beta-D-ribosyl)glycinamide + ADP + phosphate + H(+) [RHEA:17453]

Sub-pathway: N(2)-formyl-N(1)-(5-phospho-D-ribosyl)glycinamide from N(1)-(5-phospho-D-ribosyl)glycinamide (formate route)
Step 1 of 1: phosphoribosylglycinamide formyltransferase 2 (EC 6.3.1.21). Genes: purT (BPSY_1272, A0A087CGM1)
  N(1)-(5-phospho-beta-D-ribosyl)glycinamide + formate + ATP = N(2)-formyl-N(1)-(5-phospho-beta-D-ribosyl)glycinamide + ADP + phosphate + H(+) [RHEA:24829]

Sub-pathway: 5-amino-1-(5-phospho-D-ribosyl)imidazole from N(2)-formyl-N(1)-(5-phospho-D-ribosyl)glycinamide
Step 2 of 2: phosphoribosylformylglycinamidine cyclo-ligase (EC 6.3.3.1). Genes: purM (BPSY_1268, A0A087CGL7)
  2-formamido-N(1)-(5-O-phospho-beta-D-ribosyl)acetamidine + ATP = 5-amino-1-(5-phospho-beta-D-ribosyl)imidazole + ADP + phosphate + H(+) [RHEA:23032]

Sub-pathway: 5-amino-1-(5-phospho-D-ribosyl)imidazole-4-carboxylate from 5-amino-1-(5-phospho-D-ribosyl)imidazole (N5-CAIR route)
Step 1 of 2: 5-(carboxyamino)imidazole ribonucleotide synthase (EC 6.3.4.18). Genes: purK (BPSY_1237, A0A087CGI6)
  5-amino-1-(5-phospho-beta-D-ribosyl)imidazole + hydrogencarbonate + ATP = 5-carboxyamino-1-(5-phospho-D-ribosyl)imidazole + ADP + phosphate + 2 H(+) [RHEA:19317]
Step 2 of 2: 5-(carboxyamino)imidazole ribonucleotide mutase (EC 5.4.99.18). Genes: purE (BPSY_1236, A0A087CGI5)
  5-carboxyamino-1-(5-phospho-D-ribosyl)imidazole + H(+) = 5-amino-1-(5-phospho-D-ribosyl)imidazole-4-carboxylate [RHEA:13193]

Sub-pathway: 5-amino-1-(5-phospho-D-ribosyl)imidazole-4-carboxamide from 5-amino-1-(5-phospho-D-ribosyl)imidazole-4-carboxylate
Step 1 of 2: phosphoribosylaminoimidazolesuccinocarboxamide synthase (EC 6.3.2.6). Genes: purC (BPSY_1271, A0A087CGM0)
  5-amino-1-(5-phospho-D-ribosyl)imidazole-4-carboxylate + L-aspartate + ATP = (2S)-2-[5-amino-1-(5-phospho-beta-D-ribosyl)imidazole-4-carboxamido]succinate + ADP + phosphate + 2 H(+) [RHEA:22628]
